# Glycosylphosphatidylinositol (GPI)-anchor biosynthesis - Kwoniella dendrophila
KEGG pathway kep00563
Organism: Kwoniella dendrophila (Eukaryotes > Fungi > Basidiomycetes > Tremellomycetes)
The steps and any description are KEGG's general ones. This genome's genes are matched to them by orthology.
Class: Metabolism > Glycan biosynthesis and metabolism

[GPI-anchor remodeling (module M00983, partly present)]
1. C22970 => C22971. Reaction R13398. No gene is listed for this step.
2. C22971 => C22963. C22971 + H2O <=> C22963 + Ethanolamine phosphate (R13399, EC 3.1.-.-). Catalysed by ethanolamine phosphate phosphodiesterase: L201_006247 (91096916).
3. C22963 => C22964. C22963 + H2O <=> C22964 + Unsaturated fatty acid (R13394, EC 3.1.1.-). Catalysed by post-GPI attachment to proteins factor 3: L201_003130 (91093801).
4. C22964 => C22965. Reaction R13396. No gene is listed for this step.

[Further reactions]
- 1-Phosphatidyl-D-myo-inositol => (GlcNAc)1 (Ino-P)1. UDP-N-acetyl-D-glucosamine + 1-Phosphatidyl-D-myo-inositol <=> UDP + G00143 (R05916, EC 2.4.1.198). Catalysed by phosphatidylinositol N-acetylglucosaminyltransferase subunit A: L201_003758 (91094428); phosphatidylinositol N-acetylglucosaminyltransferase subunit C: L201_002436 (91093108); phosphatidylinositol N-acetylglucosaminyltransferase subunit Q: L201_002953 (91093624); phosphatidylinositol N-acetylglucosaminyltransferase subunit P: L201_002178 (91092850); dolichol phosphate-mannose biosynthesis regulatory protein: L201_001817 (91092489).
- (GlcNAc)1 (Ino-P)1 => (GlcN)1 (Ino-P)1. G00143 + H2O <=> G00144 + Acetate (R05917, EC 3.5.1.89). Catalysed by N-acetylglucosaminylphosphatidylinositol deacetylase: L201_003081 (91093752).
- (GlcN)1 (Ino(acyl)-P)1 => (GlcN)1 (Ino(acyl)-P)1 (Man)1. Dolichyl phosphate D-mannose + G00145 <=> Dolichyl phosphate + G00146 (R05919, EC 2.4.1.-). Catalysed by GPI mannosyltransferase 1 subunit M: L201_004856 (91095526).
- (GlcN)1 (Ino(acyl)-P)1 (Man)1 <=> (GlcN)1 (Ino(acyl)-P)1 (Man)2. G00146 + Dolichyl phosphate D-mannose <=> G13128 + Dolichyl phosphate (R12350, EC 2.4.1.-). Catalysed by GPI mannosyltransferase 2: L201_001066 (91091738).
- (GlcN)1 (Ino(acyl)-P)1 (Man)2 (EtN)1 (P)1 => (GlcN)1 (Ino(acyl)-P)1 (Man)3 (EtN)1 (P)1. Dolichyl phosphate D-mannose + G00148 <=> Dolichyl phosphate + G00149 (R05922, EC 2.4.1.-). Catalysed by GPI mannosyltransferase 3: L201_000524 (91091196).
- C22966 => C22967. C22966 + H2O <=> C22967 + Unsaturated fatty acid (R13395, EC 3.1.1.-). Catalysed by post-GPI attachment to proteins factor 3: L201_003130.
- Cerotoyl-CoA + C22967 => C22968. C22967 + Cerotoyl-CoA <=> C22968 + CoA (R13397). Catalysed by membrane-bound O-acyltransferase GUP1_2: L201_005986 (91096656).

[Other genes on the map]
- L201_003918 (91094588): GPI-anchor transamidase subunit GAA1 [K05289]
- L201_006267 (91096936): GPI-anchor transamidase subunit K [K05290]
- L201_006081 (91096751): GPI-anchor transamidase subunit S [K05291]
- L201_005363 (91096033): GPI-anchor transamidase subunit T [K05292]
- L201_004110 (91094780): GPI-anchor transamidase subunit U [K05293]
